DTDP-L-rhamnose biosynthesis in Anoxybacillus mongoliensis

Class: Carbohydrate biosynthesis. Proteins placed by automatic annotation (unreviewed entries).

Member: dTDP-4-dehydrorhamnose 3,5-epimerase (EC 5.1.3.13). Genes: HNR43_002052 (A0A7W8N9P9)
  dTDP-4-dehydro-6-deoxy-alpha-D-glucose = dTDP-4-dehydro-beta-L-rhamnose [RHEA:16969]
Other members. Genes: HNR43_002050 (A0A7W8N8A7)
